Solute transport > primary active transport > V-type ATPase complex > peripheral V1 subcomplex
Solanum lycopersicum, MapMan bin assignment (PLAZA 5.0)

Identifier: 24.1.1.2
Parent bin: Solute transport > primary active transport > V-type ATPase complex
Child terms with annotated genes: Solute transport > primary active transport > V-type ATPase complex > peripheral V1 subcomplex > subunit A (2); Solute transport > primary active transport > V-type ATPase complex > peripheral V1 subcomplex > subunit B (2); Solute transport > primary active transport > V-type ATPase complex > peripheral V1 subcomplex > subunit C (1); Solute transport > primary active transport > V-type ATPase complex > peripheral V1 subcomplex > subunit D (1); Solute transport > primary active transport > V-type ATPase complex > peripheral V1 subcomplex > subunit E (4); Solute transport > primary active transport > V-type ATPase complex > peripheral V1 subcomplex > subunit F (1); Solute transport > primary active transport > V-type ATPase complex > peripheral V1 subcomplex > subunit G (3); Solute transport > primary active transport > V-type ATPase complex > peripheral V1 subcomplex > subunit H (2)

Solute transport > primary active transport > V-type ATPase complex > peripheral V1 subcomplex > subunit A (2):
LOC543861, LOC543862

Solute transport > primary active transport > V-type ATPase complex > peripheral V1 subcomplex > subunit B (2):
LOC101244132 LOC101245703

Solute transport > primary active transport > V-type ATPase complex > peripheral V1 subcomplex > subunit C (1):
LOC101251661

Solute transport > primary active transport > V-type ATPase complex > peripheral V1 subcomplex > subunit D (1):
- Solyc01g073690.2

Solute transport > primary active transport > V-type ATPase complex > peripheral V1 subcomplex > subunit E (4):
- LOC543663 (V-type proton ATPase subunit E)
- LOC101244849 (V-type proton ATPase subunit E)
- Solyc09g048990.4
- LOC101265947 (V-type proton ATPase subunit E)

Solute transport > primary active transport > V-type ATPase complex > peripheral V1 subcomplex > subunit F (1):
LOC101264086

Solute transport > primary active transport > V-type ATPase complex > peripheral V1 subcomplex > subunit G (3):
LOC101258944, LOC101254490, LOC101247101

Solute transport > primary active transport > V-type ATPase complex > peripheral V1 subcomplex > subunit H (2):
LOC101250816, LOC101264594
